PMVK
Organism: Homo sapiens
Evidence: text mining, prediction, high-throughput screens or automatic expansion of pathway diagrams; not curated as such by hand
Identifier: Q15126
Protein name: Phosphomevalonate kinase

Text-mined or predicted regulation:
- Transcription factors without a cited paper, each regulates transcription of PMVK: CTCF, E2F4, EGR1, ESR1, ETS1, FOXA1, HNF4A, MITF, SPI1, STAT1, TFAP2C [PAZAR, DoRothEA confidence D]; E2F6, EBF1, EP300 [ENCODE-proximal]; MYC [RegNetwork, TRED, DoRothEA confidence D]